Organism: Oryza alta
Source: MapMan bin assignment (PLAZA 5.0)

Genes assigned to this bin (6):
GWHGAZTO080267, GWHGAZTO029631, GWHGAZTO071388, GWHGAZTO030612, GWHGAZTO014361, GWHGAZTO019720

MapMan bin: Photosynthesis > photophosphorylation > photosystem II > assembly > thioredoxin (TRX-M)
Identifier: 1.1.1.3.22
Parent bin: Photosynthesis > photophosphorylation > photosystem II > assembly
